LPS lipid A biosynthesis in Acinetobacter gyllenbergii CIP 110306 = MTCC 11365

Class: Bacterial outer membrane biogenesis. Proteins placed by automatic annotation (unreviewed entries).

Member: glucosamine-1-phosphate N-acetyltransferase (EC 2.3.1.157); UDP-N-acetylglucosamine diphosphorylase (EC 2.7.7.23). Genes: glmU (F957_00115, A0A829HMI4)
  alpha-D-glucosamine 1-phosphate + acetyl-CoA = N-acetyl-alpha-D-glucosamine 1-phosphate + CoA + H(+) [RHEA:13725]
  N-acetyl-alpha-D-glucosamine 1-phosphate + UTP + H(+) = UDP-N-acetyl-alpha-D-glucosamine + diphosphate [RHEA:13509]
Member: UDP-3-O-(3-hydroxymyristoyl)glucosamine N-acyltransferase (EC 2.3.1.191). Genes: lpxD (F957_01252, A0A829HI04)
  a UDP-3-O-[(3R)-3-hydroxyacyl]-alpha-D-glucosamine + a (3R)-hydroxyacyl-[ACP] = a UDP-2-N,3-O-bis[(3R)-3-hydroxyacyl]-alpha-D-glucosamine + holo-[ACP] + H(+) [RHEA:53836]
